Organism: Psychrobacter piscatorii. Proteins placed by automatic annotation (unreviewed entries).

Member: enoyl-[acyl-carrier-protein] reductase (NADH) (EC 1.3.1.9). Genes: AS194_07930 (A0A0T6DRC6)
  a 2,3-saturated acyl-[ACP] + NAD(+) = a (2E)-enoyl-[ACP] + NADH + H(+) [RHEA:10240]
Member: 3-oxoacyl-[acyl-carrier-protein] reductase (EC 1.1.1.100). Genes: fabG (AS194_10750, A0A0T6DPF2)
  a (3R)-hydroxyacyl-[ACP] + NADP(+) = a 3-oxoacyl-[ACP] + NADPH + H(+) [RHEA:17397]
Member: beta-ketoacyl-[acyl-carrier-protein] synthase I (EC 2.3.1.41). Genes: AS194_11140 (A0A0T6DP02)
  a fatty acyl-[ACP] + malonyl-[ACP] + H(+) = a 3-oxoacyl-[ACP] + holo-[ACP] + CO2 [RHEA:22836]
  (3Z)-decenoyl-[ACP] + malonyl-[ACP] + H(+) = 3-oxo-(5Z)-dodecenoyl-[ACP] + holo-[ACP] + CO2 [RHEA:54940]
Member: beta-ketoacyl-[acyl-carrier-protein] synthase I (EC 2.3.1.41); beta-ketoacyl-[acyl-carrier-protein] synthase II (EC 2.3.1.179). Genes: AS194_00645 (A0A0T6DVD1)
  a fatty acyl-[ACP] + malonyl-[ACP] + H(+) = a 3-oxoacyl-[ACP] + holo-[ACP] + CO2 [RHEA:22836]
  (9Z)-hexadecenoyl-[ACP] + malonyl-[ACP] + H(+) = 3-oxo-(11Z)-octadecenoyl-[ACP] + holo-[ACP] + CO2 [RHEA:55040]
Other members. Genes: acpP (AS194_10755, A0A0T6DQR6), AS194_04760 (A0A0T6DTY0)

Pathway: fatty acid biosynthesis (lipid metabolism) in Psychrobacter piscatorii.
